CTP biosynthesis via de novo pathway in Hymenobacter psychrotolerans DSM 18569

Class: Pyrimidine metabolism. Proteins placed by automatic annotation (unreviewed entries).

Sub-pathway: UDP from UMP (UMPK route)
Step 1 of 1: UMP kinase (EC 2.7.4.22). Genes: pyrH (SAMN02746009_00641, A0A1M6RA96)
  UMP + ATP = UDP + ADP [RHEA:24400]

Sub-pathway: CTP from UDP
Step 2 of 2: CTP synthase (glutamine hydrolyzing) (EC 6.3.4.2). Genes: pyrG (SAMN02746009_01857, A0A1M6WP04)
  UTP + L-glutamine + ATP + H2O = CTP + L-glutamate + ADP + phosphate + 2 H(+) [RHEA:26426]
  UTP + NH4(+) + ATP = CTP + ADP + phosphate + 2 H(+) [RHEA:16597]
  L-glutamine + H2O = L-glutamate + NH4(+) [RHEA:15889]
